Fe-Mo cofactor biosynthesis in Mesorhizobium muleiense

Class: Cofactor biosynthesis. Proteins placed by automatic annotation (unreviewed entries).

Other members. Genes: SAMN05428953_12523 (A0A1G9GM33), SAMN05428953_12524 (A0A1G9GMV4), SAMN05428953_12561 (A0A1G9GRK5)
